Organism: Mesorhizobium loti. Proteins placed by automatic annotation (unreviewed entries).

Member: glucose-1-phosphate adenylyltransferase (EC 2.7.7.27). Genes: glgC (C8D77_102541, A0A8E3B5J6)
  alpha-D-glucose 1-phosphate + ATP + H(+) = ADP-alpha-D-glucose + diphosphate [RHEA:12120]
Member: starch synthase (EC 2.4.1.21). Genes: glgA (Q93QE6), glgA (AU467_24340, A0A101KRX0), glgA (C8D77_102542, A0A8E3B6A6)
  [(1->4)-alpha-D-glucosyl](n) + ADP-alpha-D-glucose = [(1->4)-alpha-D-glucosyl](n+1) + ADP + H(+) [RHEA:18189]
Other members. Genes: glgB (AU467_24350, A0A101KRX5), glgB (C8D77_102540, A0A8E3B692)

Pathway: glycogen biosynthesis (glycan biosynthesis) in Mesorhizobium loti.
